Selenocompound metabolism - Oligella urethralis
KEGG pathway our00450
Organism: Oligella urethralis (Prokaryotes > Bacteria > Betaproteobacteria > Oligella)
Derived from the reference map by orthology, which does not show that the pathway is active here.
Class: Metabolism > Metabolism of other amino acids

Reactions:
  Hydrogen selenide => Selenophosphoric acid. ATP + Hydrogen selenide + H2O <=> AMP + Selenophosphoric acid + Orthophosphate (R03595, EC 2.7.9.3). Catalysed by selenide, water dikinase: CEQ07_06080.
  L-Seryl-tRNA(Sec) + Selenophosphoric acid => L-Selenocysteinyl-tRNA(Sec). L-Seryl-tRNA(Sec) + Selenophosphoric acid <=> L-Selenocysteinyl-tRNA(Sec) + Orthophosphate (R08219, EC 2.9.1.1). Catalysed by L-seryl-tRNA(Ser) seleniumtransferase: CEQ07_06095.
  Selenate => Adenylyl selenate. ATP + Selenate <=> Diphosphate + Adenylyl selenate (R04929, EC 2.7.7.4). Catalysed by sulfate adenylyltransferase subunit 1: CEQ07_10730; sulfate adenylyltransferase subunit 2: CEQ07_10725; sulfate adenylyltransferase: CEQ07_00705.
  L-Selenocystathionine => Selenohomocysteine. L-Selenocystathionine + H2O <=> Selenohomocysteine + Ammonia + Pyruvate (R04941, EC 4.4.1.13). Catalysed by cysteine-S-conjugate beta-lyase: CEQ07_11615.
  Selenohomocysteine => L-Selenomethionine. Selenohomocysteine + 5-Methyltetrahydropteroyltri-L-glutamate <=> L-Selenomethionine + Tetrahydropteroyltri-L-glutamate (R09365, EC 2.1.1.13, 2.1.1.14). Catalysed by 5-methyltetrahydrofolate--homocysteine methyltransferase: CEQ07_02150; 5-methyltetrahydropteroyltriglutamate--homocysteine methyltransferase: CEQ07_06275.
  L-Selenomethionine => Selenomethionyl-tRNA(Met). ATP + L-Selenomethionine + tRNA(Met) <=> AMP + Diphosphate + Selenomethionyl-tRNA(Met) (R04773, EC 6.1.1.10). Catalysed by methionyl-tRNA synthetase: metG (CEQ07_00840).
  Selenite => Hydrogen selenide. Hydrogen selenide + 3 NADP+ + 3 H2O <=> Selenite + 3 NADPH + 5 H+ (R03596, EC 1.8.1.9). Catalysed by thioredoxin reductase (NADPH): trxB (CEQ07_02695).
  Methylselenic acid => Methaneselenol. 2 NADPH + 2 H+ + Methylselenic acid <=> 2 NADP+ + 2 H2O + Methaneselenol (R09372, EC 1.8.1.9). Catalysed by thioredoxin reductase (NADPH): trxB.

Other genes on the map:
  CEQ07_02135: NAD(P)/FAD-dependent oxidoreductase
